Tryptophan metabolism - Bermanella marisrubri
KEGG pathway bmar00380
Organism: Bermanella marisrubri (Prokaryotes > Bacteria > other Gammaproteobacteria > Bermanella)
Projected from a reference pathway through KEGG orthologs, so not all of it need apply to this organism.
Only part of this genome's gene assignments is listed here.
Class: Metabolism > Amino acid metabolism

## Reactions
3-Hydroxyanthranilate => Cinnavalininate. 2 3-Hydroxyanthranilate + 4 Oxygen <=> Cinnavalininate + 2 Superoxide + 2 Hydrogen peroxide + 2 H+ (R02670, EC 1.11.1.21). Catalysed by catalase-peroxidase: katG (HF888_03275).
2-Oxoadipate => Glutaryl-CoA. 2-Oxoadipate + CoA + NAD+ <=> Glutaryl-CoA + CO2 + NADH + H+ (R01933, EC 1.2.1.-). Catalysed by dihydrolipoyl dehydrogenase: lpdA (HF888_09180); 2-oxoglutarate dehydrogenase E2 component (dihydrolipoamide succinyltransferase): odhB (HF888_09185).
Crotonoyl-CoA => (S)-3-Hydroxybutanoyl-CoA. (S)-3-Hydroxybutanoyl-CoA <=> Crotonoyl-CoA + H2O (R03026, EC 4.2.1.17). Catalysed by 3-hydroxyacyl-CoA dehydrogenase / enoyl-CoA hydratase / 3-hydroxybutyryl-CoA epimerase: HF888_02765; 3-hydroxyacyl-CoA dehydrogenase / enoyl-CoA hydratase / 3-hydroxybutyryl-CoA epimerase / enoyl-CoA isomerase: fadB (HF888_07655).
(S)-3-Hydroxybutanoyl-CoA => Acetoacetyl-CoA. (S)-3-Hydroxybutanoyl-CoA + NAD+ <=> Acetoacetyl-CoA + NADH + H+ (R01975, EC 1.1.1.35). Catalysed by 3-hydroxyacyl-CoA dehydrogenase / enoyl-CoA hydratase / 3-hydroxybutyryl-CoA epimerase: HF888_02765; 3-hydroxyacyl-CoA dehydrogenase / enoyl-CoA hydratase / 3-hydroxybutyryl-CoA epimerase / enoyl-CoA isomerase: fadB.
Acetoacetyl-CoA => Acetyl-CoA. 2 Acetyl-CoA <=> CoA + Acetoacetyl-CoA (R00238, EC 2.3.1.9). Catalysed by acetyl-CoA C-acetyltransferase: HF888_01750, HF888_01875, HF888_02770, HF888_06300.
